Carbohydrate-active enzymes of one genome, by CAZy family (locus or protein name [GenBank protein]).
Glycoside Hydrolases (GH) in 36 proteins; GlycosylTransferases (GT) in 49 proteins; Polysaccharide Lyases (PL) in 3 proteins; Carbohydrate Esterases (CE) in 4 proteins; Auxiliary Activitys (AA) in 1 proteins; Carbohydrate-Binding Modules (CBM) in 13 proteins

GH3
  A4W92_02735 [AMX85901.1]
  A4W92_26520 [AMX90432.1]
GH13
  A4W92_00570 [AMX85487.1]
  A4W92_00515 [AMX85476.1]
  A4W92_00565 [AMX85486.1]
GH17+GT2
  A4W92_05760 [AMX86487.1]
GH18+CBM12
  A4W92_31190 [AMX91323.1]
GH19
  A4W92_19875 [AMX89166.1]
  A4W92_23110 [AMX89778.1]
  A4W92_28935 [AMX90896.1]
GH23
  A4W92_22440 [AMX89648.1]
  A4W92_20505 [AMX89281.1]
  A4W92_26445 [AMX90417.1]
  A4W92_27240 [AMX90569.1]
GH23+CBM50+CBM50+CBM50
  A4W92_02270 [AMX85814.1]
GH37
  A4W92_30615 (TreA) [AMX91212.1]
GH39
  A4W92_31505 [AMX91384.1]
GH50
  A4W92_06395 [AMX86609.1]
GH73
  A4W92_06195 [AMX86569.1]
GH77
  A4W92_00510 [AMX85475.1]
GH102
  A4W92_05465 [AMX86429.1]
GH103
  A4W92_05720 [AMX86479.1]
  A4W92_10035 [AMX87293.1]
  A4W92_21255 [AMX89426.1]
  A4W92_21215 [AMX89418.1]
GH166+CE21
  A4W92_26220 [AMX90373.1]
GH186
  A4W92_14045 (MdoG) [AMX88059.1]
GHnc
  A4W92_08340 [AMX86977.1]
  A4W92_10860 [AMX87450.1]
  A4W92_31540 [AMX91391.1]
  A4W92_29565 [AMX91012.1]
  A4W92_26735 [AMX91589.1]
  A4W92_21220 [AMX89419.1]
GT1
  A4W92_24090 [AMX89968.1]
GT2
  A4W92_14040 [AMX88058.1]
  A4W92_12730 [AMX87802.1]
  A4W92_05930 [AMX86520.1]
  A4W92_08980 [AMX87098.1]
  A4W92_06565 [AMX86641.1]
  A4W92_13655 [AMX87982.1]
  A4W92_05075 [AMX86356.1]
  A4W92_23820 [AMX89914.1]
  A4W92_23880 [AMX89926.1]
  A4W92_31525 [AMX91388.1]
GT2+GT2
  A4W92_06140 [AMX86559.1]
GT4
  A4W92_05080 [AMX86357.1]
  A4W92_09350 [AMX87159.1]
  A4W92_13675 [AMX87985.1]
  A4W92_15990 [AMX88423.1]
  A4W92_16025 [AMX88430.1]
  A4W92_15995 [AMX88424.1]
  A4W92_05070 [AMX86355.1]
  A4W92_13705 [AMX87991.1]
  A4W92_07410 [AMX86800.1]
  A4W92_16030 [AMX88431.1]
  A4W92_15985 [AMX88422.1]
  A4W92_05100 (fragment) [AMX86360.1]
  A4W92_31495 [AMX91382.1]
  A4W92_25460 [AMX90232.1]
  A4W92_26245 [AMX90378.1]
  A4W92_25795 [AMX90296.1]
  A4W92_31510 [AMX91385.1]
  A4W92_31500 [AMX91383.1]
  A4W92_25790 [AMX90295.1]
GT5
  A4W92_00500 [AMX85473.1]
GT9
  A4W92_07645 [AMX86845.1]
  A4W92_13710 [AMX87992.1]
  A4W92_13715 [AMX87993.1]
GT19
  A4W92_23350 [AMX89823.1]
GT28
  A4W92_09870 (MurG) [AMX87261.1]
GT30
  A4W92_13590 [AMX87969.1]
GT35
  A4W92_00605 [AMX85494.1]
GT51
  A4W92_13880 [AMX88026.1]
  A4W92_12110 [AMX91499.1]
  A4W92_18600 (MtgA) [AMX91545.1]
GT83
  A4W92_23805 [AMX89911.1]
GT104
  A4W92_27310 [AMX90581.1]
GT119
  A4W92_09875 [AMX87262.1]
  A4W92_21210 [AMX89417.1]
GT121
  A4W92_13650 [AMX87981.1]
GT131
  A4W92_24680 [AMX90079.1]
PL5
  A4W92_23850 (AlgL) [AMX89920.1]
PL7
  A4W92_05740 [AMX86483.1]
  A4W92_02430 [AMX91439.1]
CE4
  A4W92_04440 [AMX86230.1]
CE9
  A4W92_22470 [AMX89654.1]
CE11
  A4W92_09840 [AMX87255.1]
AA10+CBM73
  A4W92_07360 [AMX86791.1]
CBM48+GH13
  A4W92_00525 [AMX85478.1]
  A4W92_00560 [AMX85485.1]
  A4W92_00505 [AMX85474.1]
CBM50
  A4W92_23450 [AMX89843.1]
  A4W92_14590 [AMX88163.1]
  A4W92_16735 [AMX88562.1]
  A4W92_13380 [AMX87929.1]
  A4W92_13260 [AMX87906.1]
CBMnc+CBM22
  A4W92_27675 [AMX90650.1]

The entry described above is Pseudomonas aeruginosa ATCC 27853.